Pathway: Riboflavin metabolism - Treponema medium
KEGG pathway tmed00740
Organism: Treponema medium (Prokaryotes > Bacteria > Spirochaetota > Treponema)
Derived from the reference map by orthology, which does not show that the pathway is active here.
Class: Metabolism > Metabolism of cofactors and vitamins

## Reactions
Riboflavin => FMN. ATP + Riboflavin <=> ADP + FMN (R00549, EC 2.7.1.26). Catalysed by riboflavin kinase / FMN adenylyltransferase: DWB79_00260.
FMN => FAD. ATP + FMN <=> Diphosphate + FAD (R00161, EC 2.7.7.2). Catalysed by riboflavin kinase / FMN adenylyltransferase: DWB79_00260.
